DTMP biosynthesis via salvage pathway in Vreelandella maris

Class: Pyrimidine metabolism. Proteins placed by automatic annotation (unreviewed entries).

Sub-pathway: dTMP from thymine
Step 1 of 2: thymidine phosphorylase (EC 2.4.2.4); pyrimidine-nucleoside phosphorylase (EC 2.4.2.2). Genes: deoA (HUO07_18320, A0A7Y6RFN3)
  thymidine + phosphate = 2-deoxy-alpha-D-ribose 1-phosphate + thymine [RHEA:16037]
